EMBL GEMs Thalassomonas actiniarum A5K 106: Histidine metabolism
Organism: Thalassomonas actiniarum A5K 106
16 reactions and 18 genes.
The model file names no subsystems; reactions are grouped by the subsystem or pathway that their identifiers have in BiGG, VMH, KEGG or MetaCyc, so a group may be only a fragment of its pathway.

- Allantoate + H2O <=> (-)-Ureidoglycolate + Urea in the cytosol. Allantoate amidinohydrolase  reversible (EC 3.5.3.4), encoded by WP_044835182.1.
- ATP + Alpha-D-Ribose 5-phosphate <=> AMP + H+ + 5-Phospho-alpha-D-ribose 1-diphosphate in the cytosol. Phosphoribosylpyrophosphate synthetase (EC 2.7.6.1), encoded by WP_044833327.1 or WP_084692473.1.
- ATP + 5-Phospho-alpha-D-ribose 1-diphosphate => Diphosphate + 1-(5-Phosphoribosyl)-ATP in the cytosol. ATP phosphoribosyltransferase (EC 2.4.2.17), encoded by WP_044832514.1.
- H2O + 1-(5-Phosphoribosyl)-ATP => H+ + Diphosphate + 1-(5-Phosphoribosyl)-AMP in the cytosol. Phosphoribosyl-ATP pyrophosphatase (EC 3.6.1.31), encoded by WP_044832508.1.
- H2O + 1-(5-Phosphoribosyl)-AMP => 1-(5-Phosphoribosyl)-5-[(5-phosphoribosylamino)methylideneamino]imidazole-4-carboxamide in the cytosol. Phosphoribosyl-AMP cyclohydrolase (EC 3.5.4.19), encoded by WP_044832508.1.
- 1-(5-Phosphoribosyl)-5-[(5-phosphoribosylamino)methylideneamino]imidazole-4-carboxamide <=> 5-[(5-phospho-1-deoxyribulos-1-ylamino)methylideneamino]-1-(5-phosphoribosyl)imidazole-4-carboxamide in the cytosol. 1-(5-phosphoribosyl)-5-[(5-phosphoribosylamino)methylideneamino)imidazole-4-carboxamide isomerase (EC 5.3.1.16), encoded by WP_044832510.1.
- L-Glutamine + 5-[(5-phospho-1-deoxyribulos-1-ylamino)methylideneamino]-1-(5-phosphoribosyl)imidazole-4-carboxamide => 5-Amino-1-(5-Phospho-D-ribosyl)imidazole-4-carboxamide + D-erythro-1-(Imidazol-4-yl)glycerol 3-phosphate + L-Glutamate + H+ in the cytosol. Imidazole-glycerol-3-phosphate synthase (EC 4.1.3.-), encoded by WP_044832509.1 and WP_044832511.1.
- D-erythro-1-(Imidazol-4-yl)glycerol 3-phosphate => H2O + 3-(Imidazol-4-yl)-2-oxopropyl phosphate in the cytosol. Imidazoleglycerol-phosphate dehydratase (EC 4.2.1.19), encoded by WP_044832512.1.
- L-Glutamate + 3-(Imidazol-4-yl)-2-oxopropyl phosphate => 2-Oxoglutarate + L-Histidinol phosphate in the cytosol. Histidinol-phosphate transaminase (EC 2.6.1.9), encoded by WP_063888645.1.
- H2O + L-Histidinol phosphate => L-Histidinol + Phosphate in the cytosol. Histidinol-phosphatase (EC 3.1.3.15), encoded by WP_044832512.1.
- H2O + L-Histidinol + 2 NAD+ => 3 H+ + L-Histidine + 2 NADH in the cytosol. Histidinol dehydrogenase (EC 1.1.1.23), encoded by WP_044832513.1.
- L-Histidine => Ammonium + Urocanate in the cytosol. Histidase r (EC 4.3.1.3), encoded by WP_044836080.1.
- H2O + Urocanate => 4-Imidazolone-5-propanoate in the cytosol. Urocanase (EC 4.2.1.49), encoded by WP_044836081.1.
- H2O + 4-Imidazolone-5-propanoate => H+ + N-Formimidoyl-L-glutamate in the cytosol. Imidazolonepropionase (EC 3.5.2.7), encoded by WP_044833248.1 or WP_044835171.1 or WP_044836083.1.
- 2 H+ + H2O + N-Formimidoyl-L-glutamate => Ammonia + N-Formyl-L-glutamate in the cytosol. FORGLUIH (EC 3.5.3.13), encoded by WP_044834068.1.
- H2O + N-Formyl-L-glutamate => Formate + L-Glutamate + 2 H+ in the cytosol. N-Formyl-L-glutamate amidohydrolase (EC 3.5.1.68), encoded by WP_044834067.1.

Genes: WP_044835182.1, WP_044832514.1, WP_044834068.1, WP_044836080.1, WP_044832513.1, WP_044832512.1, WP_063888645.1, WP_044832509.1, WP_044832511.1, WP_044833248.1, WP_044835171.1, WP_044836083.1, WP_044834067.1, WP_044832508.1, WP_044832510.1, WP_044833327.1, WP_084692473.1, WP_044836081.1